# RNA processing > RNA surveillance > exosome complex > associated co-factor activities > Nuclear Exosome Targeting (NEXT) activation complex > RNA helicase component MTR4/HEN2

Organism: Capsicum annuum
Source: MapMan bin assignment (PLAZA 5.0)

Genes assigned to this bin (2):
- CAN.G106.8
- CAN.G855.48

Identifier: 16.4.1.2.3.1
Parent bin: RNA processing > RNA surveillance > exosome complex > associated co-factor activities > Nuclear Exosome Targeting (NEXT) activation complex
